One subsystem of EMBL GEMs Nocardia arizonensis W9405, a genome-scale metabolic model of Nocardia arizonensis W9405: 4 reactions and 9 genes.
The model file names no subsystems; reactions are grouped by the subsystem or pathway that their identifiers have in BiGG, VMH, KEGG or MetaCyc, so a group may be only a fragment of its pathway.

1. Glutamine synthetase, EC 6.3.1.2
   ATP + L-Glutamate + Ammonium => ADP + L-Glutamine + H+ + Phosphate  (cytosol)
   Genes: WP_054813282.1 and WP_054813314.1 and WP_054813519.1 and WP_082393227.1

2. Glutamate synthase (NADPH), EC 1.4.1.13
   2-Oxoglutarate + L-Glutamine + H+ + NADPH => 2 L-Glutamate + NADP+  (cytosol)
   Genes: WP_054811620.1 and WP_054811621.1

3. Glutamate Decarboxylase, EC 4.1.1.15
   L-Glutamate + H+ => 4-Aminobutanoate + CO2  (cytosol)
   Genes: WP_054814966.1 or WP_054816551.1

4. Glutamate dehydrogenase  NAD, EC 1.4.1.4
   L-Glutamate + H2O + NAD+ => 2-Oxoglutarate + H+ + NADH + Ammonium  (cytosol)
   Genes: WP_054813574.1

Subsystem: Glutamate metabolism